Pyrimidine metabolism - Seriola lalandi dorsalis (Yellowtail amberjack)
KEGG pathway slal00240
Organism: Seriola lalandi dorsalis (Yellowtail amberjack) (Eukaryotes > Animals > Fishes > other Teleostei)
Projected from a reference pathway through KEGG orthologs, so not all of it need apply to this organism.
Class: Metabolism > Nucleotide metabolism

Pyrimidine degradation, uracil => beta-alanine, thymine => 3-aminoisobutanoate (module M00046, complete in this genome)
1) Uracil <=> 5,6-Dihydrouracil. 5,6-Dihydrouracil + NADP+ <=> Uracil + NADPH + H+ (R00978, EC 1.3.1.2). Catalysed by dihydropyrimidine dehydrogenase (NADP+): dpydb (111650603).
2) 5,6-Dihydrouracil <=> 3-Ureidopropionate. 5,6-Dihydrouracil + H2O <=> 3-Ureidopropionate (R02269, EC 3.5.2.2). Catalysed by dihydropyrimidinase: dpys (111658136).
3) 3-Ureidopropionate => beta-Alanine. 3-Ureidopropionate + H2O <=> beta-Alanine + CO2 + Ammonia (R00905, EC 3.5.1.6). Catalysed by beta-ureidopropionase: upb1 (111647985).
4) New starting compound: Thymine <=> (R)-5,6-Dihydrothymine. (R)-5,6-Dihydrothymine + NADP+ <=> Thymine + NADPH + H+ (R01415, EC 1.3.1.2). Catalysed by dihydropyrimidine dehydrogenase (NADP+): dpydb.
5) (R)-5,6-Dihydrothymine <=> (R)-3-Ureidoisobutyrate. (R)-5,6-Dihydrothymine + H2O <=> (R)-3-Ureidoisobutyrate (R03055, EC 3.5.2.2). Catalysed by dihydropyrimidinase: dpys.
6) (R)-3-Ureidoisobutyrate => (R)-3-Amino-2-methylpropanoate. (R)-3-Ureidoisobutyrate + H2O <=> (R)-3-Amino-2-methylpropanoate + CO2 + Ammonia (R04666, EC 3.5.1.6). Catalysed by beta-ureidopropionase: upb1.

Pyrimidine deoxyribonucleotide biosynthesis, UDP => dTTP (module M00938, complete in this genome)
1) UDP => dUDP. dUDP + Thioredoxin disulfide + H2O <=> Thioredoxin + UDP (R02018, EC 1.17.4.1). Catalysed by ribonucleoside-diphosphate reductase subunit M1: 111653898, 111654130; ribonucleoside-diphosphate reductase subunit M2: rrm2b (111659207), 111672555, rrm2 (111672665).
2) dUDP <=> dUTP. ATP + dUDP <=> ADP + dUTP (R02331, EC 2.7.4.6). Catalysed by nucleoside-diphosphate kinase: nme4 (111646771), nme3 (111649100), 111649501, nme6 (111652675), nme7 (111656937), 111661638; adenylate/nucleoside-diphosphate kinase: ak9 (111650571), 111653262.
3) dUTP => dUMP. dUTP + H2O <=> dUMP + Diphosphate (R02100, EC 3.6.1.23). Catalysed by dUTP diphosphatase: dut (111661148).
4) dUMP => dTMP. dUMP + 5,10-Methylenetetrahydrofolate <=> Dihydrofolate + dTMP (R02101, EC 2.1.1.45). Catalysed by thymidylate synthase: 111646795, tyms (111665162).
5) dTMP => dTDP. ATP + dTMP <=> ADP + dTDP (R02094, EC 2.7.4.9). Catalysed by dTMP kinase: dtymk (111669601).
6) dTDP <=> dTTP. ATP + dTDP <=> ADP + dTTP (R02093, EC 2.7.4.6). Catalysed by nucleoside-diphosphate kinase: nme4, nme3, 111649501, nme6, nme7, 111661638; adenylate/nucleoside-diphosphate kinase: ak9, 111653262.

Pyrimidine ribonucleotide biosynthesis, UMP => UDP/UTP,CDP/CTP (module M00052, complete in this genome)
1) UMP <=> UDP. ATP + UMP <=> ADP + UDP (R00158, EC 2.7.4.14). Catalysed by UMP-CMP kinase: cmpk1 (111661246); UMP-CMP kinase 2, mitochondrial: cmpk2 (111644754).
2) UDP <=> UTP. ATP + UDP <=> ADP + UTP (R00156, EC 2.7.4.6). Catalysed by nucleoside-diphosphate kinase: nme4, nme3, 111649501, nme6, nme7, 111661638; adenylate/nucleoside-diphosphate kinase: ak9, 111653262.
3) UTP => CTP. ATP + UTP + Ammonia <=> ADP + Orthophosphate + CTP (R00571, EC 6.3.4.2). Catalysed by CTP synthase: 111651154, ctps1a (111660066). Alternatively: ATP + UTP + L-Glutamine + H2O <=> ADP + Orthophosphate + CTP + L-Glutamate (R00573, EC 6.3.4.2). Catalysed by CTP synthase: 111651154, ctps1a.
4) CTP <=> CDP. ATP + CDP <=> ADP + CTP (R00570, EC 2.7.4.6). Catalysed by nucleoside-diphosphate kinase: nme4, nme3, 111649501, nme6, nme7, 111661638; adenylate/nucleoside-diphosphate kinase: ak9, 111653262.

Deoxyribonucleotide biosynthesis, ADP/GDP/CDP/UDP => dATP/dGTP/dCTP/dUTP (module M00053, complete in this genome)
1) ADP => dADP. dADP + Thioredoxin disulfide + H2O <=> Thioredoxin + ADP (R02017, EC 1.17.4.1). Catalysed by ribonucleoside-diphosphate reductase subunit M1: 111653898, 111654130; ribonucleoside-diphosphate reductase subunit M2: rrm2b, 111672555, rrm2.
2) dADP => dATP. ATP + dADP <=> ADP + dATP (R01137, EC 2.7.4.6). Catalysed by nucleoside-diphosphate kinase: nme4, nme3, 111649501, nme6, nme7, 111661638; adenylate/nucleoside-diphosphate kinase: ak9, 111653262.
3) New starting compound: GDP => dGDP. dGDP + Thioredoxin disulfide + H2O <=> GDP + Thioredoxin (R02019, EC 1.17.4.1). Catalysed by ribonucleoside-diphosphate reductase subunit M1: 111653898, 111654130; ribonucleoside-diphosphate reductase subunit M2: rrm2b, 111672555, rrm2.
4) dGDP => dGTP. ATP + dGDP <=> ADP + dGTP (R01857, EC 2.7.4.6). Catalysed by nucleoside-diphosphate kinase: nme4, nme3, 111649501, nme6, nme7, 111661638; adenylate/nucleoside-diphosphate kinase: ak9, 111653262.
5) New starting compound: CDP => dCDP. dCDP + Thioredoxin disulfide + H2O <=> Thioredoxin + CDP (R02024, EC 1.17.4.1). Catalysed by ribonucleoside-diphosphate reductase subunit M1: 111653898, 111654130; ribonucleoside-diphosphate reductase subunit M2: rrm2b, 111672555, rrm2.
6) dCDP <=> dCTP. ATP + dCDP <=> ADP + dCTP (R02326, EC 2.7.4.6). Catalysed by nucleoside-diphosphate kinase: nme4, nme3, 111649501, nme6, nme7, 111661638; adenylate/nucleoside-diphosphate kinase: ak9, 111653262.
7) New starting compound: UDP => dUDP. Reaction R02018 (111653898, 111654130, rrm2b, 111672555, rrm2), as in step 1 of module M00938.
8) dUDP <=> dUTP. Reaction R02331 (nme4, nme3, 111649501, nme6, nme7, 111661638, ak9, 111653262), as in step 2 of module M00938.

De novo pyrimidine biosynthesis, glutamine (+ PRPP) => UMP (module M00051, partly present)
1) L-Glutamine => Carbamoyl phosphate. 2 ATP + L-Glutamine + HCO3- + H2O <=> 2 ADP + Orthophosphate + L-Glutamate + Carbamoyl phosphate (R00575, EC 6.3.5.5). Catalysed by carbamoyl-phosphate synthase / aspartate carbamoyltransferase / dihydroorotase: cad (111672610).
2) Carbamoyl phosphate => N-Carbamoyl-L-aspartate. Carbamoyl phosphate + L-Aspartate <=> Orthophosphate + N-Carbamoyl-L-aspartate (R01397, EC 2.1.3.2). Catalysed by carbamoyl-phosphate synthase / aspartate carbamoyltransferase / dihydroorotase: cad.
3) N-Carbamoyl-L-aspartate <=> (S)-Dihydroorotate. (S)-Dihydroorotate + H2O <=> N-Carbamoyl-L-aspartate (R01993, EC 3.5.2.3). Catalysed by carbamoyl-phosphate synthase / aspartate carbamoyltransferase / dihydroorotase: cad.
4) (S)-Dihydroorotate <=> Orotate. (S)-Dihydroorotate + Quinone <=> Orotate + Hydroquinone (R01868, EC 1.3.5.2). Catalysed by dihydroorotate dehydrogenase: dhodh (111668348).
5) Orotate + 5-Phospho-alpha-D-ribose 1-diphosphate <=> Orotidine 5'-phosphate. Orotidine 5'-phosphate + Diphosphate <=> Orotate + 5-Phospho-alpha-D-ribose 1-diphosphate (R01870, EC 2.4.2.10). Catalysed by uridine monophosphate synthetase: 111668756, 111668759.
6) Orotidine 5'-phosphate => UMP. Orotidine 5'-phosphate <=> UMP + CO2 (R00965, EC 4.1.1.23). Catalysed by uridine monophosphate synthetase: 111668756, 111668759.

Further reactions
- UMP => Uridine. UMP + H2O <=> Uridine + Orthophosphate (R00963, EC 3.1.3.5). Catalysed by 5'-nucleotidase: 111650538, 111652452, 111652471, nt5m (111659600), 111661595, 111665065, nt5c2b (111666668), nt5c2l1 (111668080), nt5c2a (111669511), nt5c1aa (111671485); 5'-nucleotidase: 111644776, nt5e (111645251).
- Uridine => UMP. ATP + Uridine <=> ADP + UMP (R00964, EC 2.7.1.48). Catalysed by uridine kinase: uckl1a (111654221), uck1 (111668042), uckl1b (111668919), uck2b (111670515), uck2a (111671971), 111672784.
- Uracil <=> Pseudouridine 5'-phosphate. Uracil + D-Ribose 5-phosphate <=> Pseudouridine 5'-phosphate + H2O (R01055, EC 4.2.1.70). Catalysed by pseudouridylate synthase / pseudouridine kinase: 111651496.
- Uridine => UMP. UTP + Uridine <=> UDP + UMP (R00967). Catalysed by uridine kinase: uckl1a, uck1, uckl1b, uck2b, uck2a, 111672784.
- Uridine => UMP. GTP + Uridine <=> GDP + UMP (R00968, EC 2.7.1.48). Catalysed by uridine kinase: uckl1a, uck1, uckl1b, uck2b, uck2a, 111672784.
- Uridine => UMP. ITP + Uridine <=> IDP + UMP (R00970). Catalysed by uridine kinase: uckl1a, uck1, uckl1b, uck2b, uck2a, 111672784.
- Uridine <=> Uracil. Uridine + Orthophosphate <=> Uracil + alpha-D-Ribose 1-phosphate (R01876, EC 2.4.2.3). Catalysed by uridine phosphorylase: upp2 (111651236), 111652734, 111652744.
- Uridine => UMP. dGTP + Uridine <=> dGDP + UMP (R01880). Catalysed by uridine kinase: uckl1a, uck1, uckl1b, uck2b, uck2a, 111672784.
- Uridine => UMP. dTTP + Uridine <=> dTDP + UMP (R02097). Catalysed by uridine kinase: uckl1a, uck1, uckl1b, uck2b, uck2a, 111672784.
- Uridine => UMP. dCTP + Uridine <=> dCDP + UMP (R02327). Catalysed by uridine kinase: uckl1a, uck1, uckl1b, uck2b, uck2a, 111672784.
- Uridine => UMP. dUTP + Uridine <=> dUDP + UMP (R02332). Catalysed by uridine kinase: uckl1a, uck1, uckl1b, uck2b, uck2a, 111672784.
- UDP => UMP. UDP + H2O <=> UMP + Orthophosphate (R00155, EC 3.6.1.5, 3.6.1.6). Catalysed by apyrase: entpd1 (111655211), entpd3 (111655923); ectonucleoside triphosphate diphosphohydrolase 5/6: entpd6 (111646221), entpd5a (111663168), entpd5b (111672659); soluble calcium-activated nucleotidase 1: cant1a (111657780), cant1b (111666685); ectonucleoside triphosphate diphosphohydrolase 4: entpd4 (111663935).
- dUMP => dUDP. ATP + dUMP <=> ADP + dUDP (R02098, EC 2.7.4.9). Catalysed by dTMP kinase: dtymk.
- dUMP => Deoxyuridine. dUMP + H2O <=> Deoxyuridine + Orthophosphate (R02102, EC 3.1.3.5, 3.1.3.89). Catalysed by 5'-nucleotidase: 111650538, 111652452, 111652471, nt5m, 111661595, 111665065, nt5c2b, nt5c2l1, nt5c2a, nt5c1aa; 5'-deoxynucleotidase: hddc2 (111672646); 5'-nucleotidase: 111644776, nt5e.
- Deoxyuridine => dUMP. ATP + Deoxyuridine <=> ADP + dUMP (R02099, EC 2.7.1.21). Catalysed by thymidine kinase: tk1 (111666749), tk2 (111669533).
- Deoxyuridine <=> Uracil. Deoxyuridine + Orthophosphate <=> Uracil + 2-Deoxy-D-ribose 1-phosphate (R02484, EC 2.4.2.3, 2.4.2.4). Catalysed by uridine phosphorylase: upp2, 111652734, 111652744; thymidine phosphorylase: tymp (111664903).
- dTMP => Thymidine. dTMP + H2O <=> Thymidine + Orthophosphate (R01569, EC 3.1.3.5, 3.1.3.89). Catalysed by 5'-nucleotidase: 111650538, 111652452, 111652471, nt5m, 111661595, 111665065, nt5c2b, nt5c2l1, nt5c2a, nt5c1aa; 5'-deoxynucleotidase: hddc2; 5'-nucleotidase: 111644776, nt5e.
- Thymidine => dTMP. ATP + Thymidine <=> ADP + dTMP (R01567, EC 2.7.1.21). Catalysed by thymidine kinase: tk1, tk2.
- Thymidine <=> Thymine + 2-Deoxy-D-ribose 1-phosphate. Thymidine + Orthophosphate <=> Thymine + 2-Deoxy-D-ribose 1-phosphate (R01570, EC 2.4.2.4). Catalysed by thymidine phosphorylase: tymp.
- dTDP => dTMP. dTDP + H2O <=> dTMP + Orthophosphate (R02092, EC 3.6.1.5). Catalysed by apyrase: entpd1, entpd3.
- dTTP => dTDP. dTTP + H2O <=> dTDP + Orthophosphate (R02095, EC 3.6.1.5). Catalysed by apyrase: entpd1, entpd3.
- dTTP => dTMP. dTTP + H2O <=> dTMP + Diphosphate (R11323, EC 3.6.1.9, 3.6.1.-). Catalysed by ectonucleotide pyrophosphatase/phosphodiesterase family member 1/3: enpp1 (111661510), 111665679; putative bifunctional nucleoside triphosphate pyrophosphatase / methyltransferase: asmtl (111653848).
- UTP => UDP. UTP + H2O <=> UDP + Orthophosphate (R00159, EC 3.6.1.5). Catalysed by apyrase: entpd1, entpd3.
- UTP => UMP. UTP + H2O <=> UMP + Diphosphate (R00662, EC 3.6.1.9, 3.6.1.-). Catalysed by ectonucleotide pyrophosphatase/phosphodiesterase family member 1/3: enpp1, 111665679; putative bifunctional nucleoside triphosphate pyrophosphatase / methyltransferase: asmtl.
- CTP => CMP. CTP + H2O <=> CMP + Diphosphate (R00515, EC 3.6.1.9, 3.6.1.-). Catalysed by ectonucleotide pyrophosphatase/phosphodiesterase family member 1/3: enpp1, 111665679; putative bifunctional nucleoside triphosphate pyrophosphatase / methyltransferase: asmtl.
- Cytidine => CMP. ATP + Cytidine <=> ADP + CMP (R00513, EC 2.7.1.48). Catalysed by uridine kinase: uckl1a, uck1, uckl1b, uck2b, uck2a, 111672784.
- CMP => Cytidine. CMP + H2O <=> Cytidine + Orthophosphate (R00511, EC 3.1.3.5, 3.1.3.91). Catalysed by 5'-nucleotidase: 111650538, 111652452, 111652471, nt5m, 111661595, 111665065, nt5c2b, nt5c2l1, nt5c2a, nt5c1aa; 5'-nucleotidase: 111644776, nt5e; 7-methylguanosine nucleotidase: nt5c3b (111652817), 111657111, nt5c3a (111669225).
- Cytidine => CMP. UTP + Cytidine <=> UDP + CMP (R00516). Catalysed by uridine kinase: uckl1a, uck1, uckl1b, uck2b, uck2a, 111672784.
- CMP <=> CDP. ATP + CMP <=> ADP + CDP (R00512, EC 2.7.4.14). Catalysed by UMP-CMP kinase: cmpk1; UMP-CMP kinase 2, mitochondrial: cmpk2.
- CDP => CMP. CDP + H2O <=> CMP + Orthophosphate (R00514, EC 3.6.1.5). Catalysed by apyrase: entpd1, entpd3.
- dCTP => dCMP. dCTP + H2O <=> dCMP + Diphosphate (R01668, EC 3.6.1.12). Catalysed by dCTP diphosphatase: dctpp1 (111655062).
- dCMP => dUMP. dCMP + H2O <=> dUMP + Ammonia (R01663, EC 3.5.4.12). Catalysed by dCMP deaminase: dctd (111647595).
- dCMP => Deoxycytidine. dCMP + H2O <=> Deoxycytidine + Orthophosphate (R01664, EC 3.1.3.5, 3.1.3.89). Catalysed by 5'-nucleotidase: 111650538, 111652452, 111652471, nt5m, 111661595, 111665065, nt5c2b, nt5c2l1, nt5c2a, nt5c1aa; 5'-deoxynucleotidase: hddc2; 5'-nucleotidase: 111644776, nt5e.
- Deoxycytidine => dCMP. ATP + Deoxycytidine <=> ADP + dCMP (R01666, EC 2.7.1.74). Catalysed by deoxycitidine/deoxyadenosine/deoxyguanosine kinase: 111649624, dck (111666774), 111671147.
- dCMP <=> dCDP. ATP + dCMP <=> ADP + dCDP (R01665, EC 2.7.4.14). Catalysed by UMP-CMP kinase: cmpk1; UMP-CMP kinase 2, mitochondrial: cmpk2.
- 2'-Deoxy-5-hydroxymethylcytidine-5'-diphosphate => 2'-Deoxy-5-hydroxymethylcytidine-5'-triphosphate. 2'-Deoxy-5-hydroxymethylcytidine-5'-diphosphate + ATP <=> 2'-Deoxy-5-hydroxymethylcytidine-5'-triphosphate + ADP (R00139, EC 2.7.4.6). Catalysed by nucleoside-diphosphate kinase: nme4, nme3, 111649501, nme6, nme7, 111661638.
- Deoxycytidine => Deoxyuridine. Deoxycytidine + H2O <=> Deoxyuridine + Ammonia (R02485, EC 3.5.4.5). Catalysed by cytidine deaminase: 111647207, cda (111667680); cytidine deaminase: cdadc1 (111665311).
- Cytidine => CMP. GTP + Cytidine <=> GDP + CMP (R00517, EC 2.7.1.48). Catalysed by uridine kinase: uckl1a, uck1, uckl1b, uck2b, uck2a, 111672784.
- Cytidine => CMP. dATP + Cytidine <=> dADP + CMP (R01548). Catalysed by uridine kinase: uckl1a, uck1, uckl1b, uck2b, uck2a, 111672784.
- Cytidine => Uridine. Cytidine + H2O <=> Uridine + Ammonia (R01878, EC 3.5.4.5). Catalysed by cytidine deaminase: 111647207, cda; cytidine deaminase: cdadc1.
- Cytidine => CMP. dGTP + Cytidine <=> dGDP + CMP (R02091). Catalysed by uridine kinase: uckl1a, uck1, uckl1b, uck2b, uck2a, 111672784.
- Cytidine => CMP. dCTP + Cytidine <=> dCDP + CMP (R02371). Catalysed by uridine kinase: uckl1a, uck1, uckl1b, uck2b, uck2a, 111672784.
- Cytidine => CMP. dUTP + Cytidine <=> dUDP + CMP (R02372). Catalysed by uridine kinase: uckl1a, uck1, uckl1b, uck2b, uck2a, 111672784.
- CTP => CDP. CTP + H2O <=> CDP + Orthophosphate (R00569, EC 3.6.1.5). Catalysed by apyrase: entpd1, entpd3.
- P1,P4-Bis(5'-uridyl) tetraphosphate => UTP. P1,P4-Bis(5'-uridyl) tetraphosphate + H2O <=> UTP + UMP (R00969, EC 3.6.1.17). Catalysed by bis(5'-nucleosidyl)-tetraphosphatase: nudt2 (111670920).
- Pseudouridine => Pseudouridine 5'-phosphate. ATP + Pseudouridine <=> ADP + Pseudouridine 5'-phosphate (R03315, EC 2.7.1.83). Catalysed by pseudouridylate synthase / pseudouridine kinase: 111651496.

Modules complete in this genome
- Pyrimidine degradation, uracil => beta-alanine, thymine => 3-aminoisobutanoate (M00046)
- Pyrimidine ribonucleotide biosynthesis, UMP => UDP/UTP,CDP/CTP (M00052)
- Deoxyribonucleotide biosynthesis, ADP/GDP/CDP/UDP => dATP/dGTP/dCTP/dUTP (M00053)
- Pyrimidine deoxyribonucleotide biosynthesis, UDP => dTTP (M00938)
